EMBL GEMs Clostridium felsineum DSM 794: Transport, Inner Membrane
Organism: Clostridium felsineum DSM 794
84 reactions and 42 genes.
The model file names no subsystems; reactions are grouped by the subsystem or pathway that their identifiers have in BiGG, VMH, KEGG or MetaCyc, so a group may be only a fragment of its pathway.

1. 1,2 diacylglycerol transport via flipping (periplasm to cytoplasm, n-C12:0)
   1,2-Diacyl-sn-glycerol (didodecanoyl, n-C12:0) [periplasm] -> 1,2-Diacyl-sn-glycerol (didodecanoyl, n-C12:0) [cytosol]

2. 1,2 diacylglycerol transport via flipping (periplasm to cytoplasm, n-C14:0)
   1,2-Diacyl-sn-glycerol (ditetradecanoyl, n-C14:0) [periplasm] -> 1,2-Diacyl-sn-glycerol (ditetradecanoyl, n-C14:0) [cytosol]

3. 1,2 diacylglycerol transport via flipping (periplasm to cytoplasm, n-C16:0)
   1,2-Diacyl-sn-glycerol (dihexadecanoyl, n-C16:0) [periplasm] -> 1,2-Diacyl-sn-glycerol (dihexadecanoyl, n-C16:0) [cytosol]

4. 1,2 diacylglycerol transport via flipping (periplasm to cytoplasm, n-C16:1)
   1,2-Diacyl-sn-glycerol (dihexadec-9-enoyl, n-C16:1) [periplasm] -> 1,2-Diacyl-sn-glycerol (dihexadec-9-enoyl, n-C16:1) [cytosol]

5. 1,2 diacylglycerol transport via flipping (periplasm to cytoplasm, n-C18:0)
   1,2-Diacyl-sn-glycerol (dioctadecanoyl, n-C18:0) [periplasm] -> 1,2-Diacyl-sn-glycerol (dioctadecanoyl, n-C18:0) [cytosol]

6. 1,2 diacylglycerol transport via flipping (periplasm to cytoplasm, n-C18:1)
   1,2-Diacyl-sn-glycerol (dioctadec-11-enoyl, n-C18:1) [periplasm] -> 1,2-Diacyl-sn-glycerol (dioctadec-11-enoyl, n-C18:1) [cytosol]

7. 2-Acyl-sn-glycero-3-phosphoethanolamine (n-C12:0) transporter via facilitated diffusion (periplasm)
   2-Acyl-sn-glycero-3-phosphoethanolamine (n-C12:0) [periplasm] -> 2-Acyl-sn-glycero-3-phosphoethanolamine (n-C12:0) [cytosol]

8. 2-Acyl-sn-glycero-3-phosphoethanolamine (n-C14:0) transporter via facilitated diffusion (periplasm)
   2-Acyl-sn-glycero-3-phosphoethanolamine (n-C14:0) [periplasm] -> 2-Acyl-sn-glycero-3-phosphoethanolamine (n-C14:0) [cytosol]

9. 2-Acyl-sn-glycero-3-phosphoethanolamine (n-C14:1) transporter via facilitated diffusion (periplasm)
   2-Acyl-sn-glycero-3-phosphoethanolamine (n-C14:1) [periplasm] -> 2-Acyl-sn-glycero-3-phosphoethanolamine (n-C14:1) [cytosol]

10. 2-Acyl-sn-glycero-3-phosphoethanolamine (n-C16:0) transporter via facilitated diffusion (periplasm)
   2-Acyl-sn-glycero-3-phosphoethanolamine (n-C16:0) [periplasm] -> 2-Acyl-sn-glycero-3-phosphoethanolamine (n-C16:0) [cytosol]

11. 2-Acyl-sn-glycero-3-phosphoethanolamine (n-C16:1) transporter via facilitated diffusion (periplasm)
   2-Acyl-sn-glycero-3-phosphoethanolamine (n-C16:1) [periplasm] -> 2-Acyl-sn-glycero-3-phosphoethanolamine (n-C16:1) [cytosol]

12. 2-Acyl-sn-glycero-3-phosphoethanolamine (n-C18:0) transporter via facilitated diffusion (periplasm)
   2-Acyl-sn-glycero-3-phosphoethanolamine (n-C18:0) [periplasm] -> 2-Acyl-sn-glycero-3-phosphoethanolamine (n-C18:0) [cytosol]

13. 2-Acyl-sn-glycero-3-phosphoethanolamine (n-C18:1) transporter via facilitated diffusion (periplasm)
   2-Acyl-sn-glycero-3-phosphoethanolamine (n-C18:1) [periplasm] -> 2-Acyl-sn-glycero-3-phosphoethanolamine (n-C18:1) [cytosol]

14. 4-hydroxybenzoaldehyde transport in via proton symport  (periplasm)
   H+ [periplasm] + 4-Hydroxybenzaldehyde [periplasm] -> H+ [cytosol] + 4-Hydroxybenzaldehyde [cytosol]

15. 4 hydroxyphenylacetate transport in via proton symport periplasm
   H+ [periplasm] + 4-Hydroxyphenylacetate [periplasm] -> H+ [cytosol] + 4-Hydroxyphenylacetate [cytosol]
   Genes: WP_077833570.1

16. Adenine transport via proton symport (reversible) (periplasm)
   Adenine [periplasm] + H+ [periplasm] <-> Adenine [cytosol] + H+ [cytosol]
   Genes: WP_077832256.1

17. L-ascorbate transport via PEP:Pyr PTS (periplasm)
   Phosphoenolpyruvate [cytosol] + L-Ascorbate [periplasm] -> L-ascorbate-6-phosphate [cytosol] + Pyruvate [cytosol]

18. Arsenite transporter via sodium antiport (periplasm)
   Arsenite [cytosol] + Sodium [periplasm] -> Sodium [cytosol] + Arsenite [periplasm]
   Genes: WP_077832583.1

19. Butanol transport via proton symport (periplasm)
   H+ [periplasm] + Butanol [periplasm] <-> H+ [cytosol] + Butanol [cytosol]

20. Cellobiose transport via PEPPyr PTS
   Phosphoenolpyruvate [cytosol] + Cellobiose [extracellular space] -> Pyruvate [cytosol] + 6pgg c [cytosol]
   Genes: (WP_010965126.1 and WP_077833466.1 and WP_077834497.1) or (WP_010965126.1 and WP_077833466.1 and WP_077833468.1 and WP_077834497.1 and WP_077834781.1)

21. CO2 transporter via diffusion (periplasm)
   CO2 [periplasm] <-> CO2 [cytosol]
   Genes: none (spontaneous)

22. D-arabinose transport via proton antiport (periplasm)
   H+ [periplasm] + D Arabinose [cytosol] -> H+ [cytosol] + D Arabinose [periplasm]
   Genes: WP_077833141.1

23. Ethanol reversible transport via diffusion (periplasm)
   Ethanol [periplasm] <-> Ethanol [cytosol]
   Genes: none (spontaneous)

24. Fatty-acid--CoA ligase (isobutanoate transport via vectoral Co-A coupling)
   ATP [cytosol] + CoA [cytosol] + H+ [periplasm] + Isobutyrate [periplasm] -> AMP [cytosol] + H+ [cytosol] + Diphosphate [cytosol] + Isobutyryl-CoA [cytosol]
   Genes: WP_077893303.1

25. Fatty-acid--CoA ligase (butanoate transport via vectoral Co-A coupling)
   ATP [cytosol] + CoA [cytosol] + Butyrate (n-C4:0) [periplasm] + H+ [periplasm] -> AMP [cytosol] + Butanoyl-CoA [cytosol] + H+ [cytosol] + Diphosphate [cytosol]
   Genes: WP_077893303.1

26. Iron (II) transport via ABC system (GTP) (periplasm)
   GTP [cytosol] + H2O [cytosol] + Fe2+ [periplasm] -> Fe2+ [cytosol] + GDP [cytosol] + H+ [cytosol] + Phosphate [cytosol]
   Genes: WP_077852432.1

27. Iron (III) transport via ABC system (GTP) (periplasm)
   GTP [cytosol] + H2O [cytosol] + Fe3+ [periplasm] -> Fe3+ [cytosol] + GDP [cytosol] + H+ [cytosol] + Phosphate [cytosol]
   Genes: WP_077852432.1

28. Fructose transport via PEP:Pyr PTS (f6p generating) (periplasm)
   Phosphoenolpyruvate [cytosol] + D-Fructose [periplasm] -> D-Fructose 6-phosphate [cytosol] + Pyruvate [cytosol]
   Genes: WP_010965126.1 and WP_077833122.1 and WP_077833123.1 and WP_077850987.1

29. Sn-glycerol-3-phosphoglycerol transport via ABC system (periplasm)
   ATP [cytosol] + H2O [cytosol] + Glycerophosphoglycerol [periplasm] -> ADP [cytosol] + Glycerophosphoglycerol [cytosol] + H+ [cytosol] + Phosphate [cytosol]

30. D-galacturonate transport via proton symport, reversible (periplasm)
   D-Galacturonate [periplasm] + H+ [periplasm] <-> D-Galacturonate [cytosol] + H+ [cytosol]

31. D-glucose transport via PEP:Pyr PTS (periplasm)
   Phosphoenolpyruvate [cytosol] + D-Glucose [periplasm] -> D-Glucose 6-phosphate [cytosol] + Pyruvate [cytosol]
   Genes: (WP_010965126.1 and WP_077895355.1) or (WP_010965126.1 and WP_077833122.1 and WP_077833123.1 and WP_077850987.1)

32. Glycerol transport via channel (periplasm)
   Glycerol [cytosol] <-> Glycerol [periplasm]
   Genes: none (spontaneous)

33. Glutathione export via ABC system (cytoplasm to periplasm)
   ATP [cytosol] + Reduced glutathione [cytosol] + H2O [cytosol] -> ADP [cytosol] + H+ [cytosol] + Phosphate [cytosol] + Reduced glutathione [periplasm]
   Genes: WP_077893477.1

34. Guanine transport in via proton symport (periplasm)
   Guanine [periplasm] + H+ [periplasm] -> Guanine [cytosol] + H+ [cytosol]
   Genes: WP_077832256.1

35. H2O transport via diffusion (periplasm)
   H2O [periplasm] <-> H2O [cytosol]
   Genes: none (spontaneous)

36. Hydrogen transport diffusion (periplasm)
   H2 [periplasm] <-> H2 [cytosol]
   Genes: none (spontaneous)

37. Hypoxanthine transport in via proton symport (periplasm)
   H+ [periplasm] + Hypoxanthine [periplasm] -> H+ [cytosol] + Hypoxanthine [cytosol]
   Genes: WP_077832256.1

38. Lactose transport via proton symport (periplasm)
   H+ [periplasm] + Lactose [periplasm] <-> H+ [cytosol] + Lactose [cytosol]
   Genes: WP_077850534.1

39. L-lysine transport out via proton antiport (cytoplasm to periplasm)
   L-Lysine [cytosol] + H+ [periplasm] -> H+ [cytosol] + L-Lysine [periplasm]
   Genes: WP_077893429.1

40. Melibiose transport in via symport (periplasm)
   H+ [periplasm] + Melibiose [periplasm] -> H+ [cytosol] + Melibiose [cytosol]
   Genes: WP_077836027.1 or WP_077892768.1 or WP_077893634.1

41. Methanol reversible transport via diffusion (periplasm)
   Methanol [periplasm] <-> Methanol [cytosol]
   Genes: none (spontaneous)

42. Methanesulfonate transport via ABC system (periplasm)
   ATP [cytosol] + H2O [cytosol] + Methanesulfonate [periplasm] -> ADP [cytosol] + H+ [cytosol] + Methanesulfonate [cytosol] + Phosphate [cytosol]
   Genes: WP_077833263.1 and WP_077833264.1 and WP_077894289.1

43. Nitrogen exchange, diffusion (periplasm)
   Nitrogen [periplasm] <-> Nitrogen [cytosol]

44. Oxalate:Formate antiporter (periplasm)
   Formate [cytosol] + Oxalate [periplasm] <-> Oxalate [cytosol] + Formate [periplasm]

45. Phosphatidate transport via ABC system (n-C12:0, periplasm)
   ATP [cytosol] + H2O [cytosol] + 1,2-didodecanoyl-sn-glycerol 3-phosphate [cytosol] -> ADP [cytosol] + H+ [cytosol] + Phosphate [cytosol] + 1,2-didodecanoyl-sn-glycerol 3-phosphate [periplasm]
   Genes: WP_077834927.1 or WP_077894070.1 or WP_077895375.1

46. Phosphatidate transport via ABC system (n-C14:0, periplasm)
   ATP [cytosol] + H2O [cytosol] + 1,2-ditetradecanoyl-sn-glycerol 3-phosphate [cytosol] -> ADP [cytosol] + H+ [cytosol] + Phosphate [cytosol] + 1,2-ditetradecanoyl-sn-glycerol 3-phosphate [periplasm]
   Genes: WP_077834927.1 or WP_077894070.1 or WP_077895375.1

47. Phosphatidate transport via ABC system (n-C16:0, periplasm)
   ATP [cytosol] + H2O [cytosol] + 1,2-dihexadecanoyl-sn-glycerol 3-phosphate [cytosol] -> ADP [cytosol] + H+ [cytosol] + Phosphate [cytosol] + 1,2-dihexadecanoyl-sn-glycerol 3-phosphate [periplasm]
   Genes: WP_077834927.1 or WP_077894070.1 or WP_077895375.1

48. Phosphatidate transport via ABC system (n-C16:1, periplasm)
   ATP [cytosol] + H2O [cytosol] + 1,2-dihexadec-9-enoyl-sn-glycerol 3-phosphate [cytosol] -> ADP [cytosol] + H+ [cytosol] + Phosphate [cytosol] + 1,2-dihexadec-9-enoyl-sn-glycerol 3-phosphate [periplasm]
   Genes: WP_077834927.1 or WP_077894070.1 or WP_077895375.1

49. Phosphatidate transport via ABC system (n-C18:0, periplasm)
   ATP [cytosol] + H2O [cytosol] + 1,2-dioctadecanoyl-sn-glycerol 3-phosphate [cytosol] -> ADP [cytosol] + H+ [cytosol] + Phosphate [cytosol] + 1,2-dioctadecanoyl-sn-glycerol 3-phosphate [periplasm]
   Genes: WP_077834927.1 or WP_077894070.1 or WP_077895375.1

50. Phosphatidate transport via ABC system (n-C18:1, periplasm)
   ATP [cytosol] + H2O [cytosol] + 1,2-dioctadec-11-enoyl-sn-glycerol 3-phosphate [cytosol] -> ADP [cytosol] + H+ [cytosol] + Phosphate [cytosol] + 1,2-dioctadec-11-enoyl-sn-glycerol 3-phosphate [periplasm]
   Genes: WP_077834927.1 or WP_077894070.1 or WP_077895375.1

51. Phosphatidylethanolamine transport via ABC system (n-C12:0, periplasm)
   ATP [cytosol] + H2O [cytosol] + Phosphatidylethanolamine (didodecanoyl, n-C12:0) [cytosol] -> ADP [cytosol] + H+ [cytosol] + Phosphate [cytosol] + Phosphatidylethanolamine (didodecanoyl, n-C12:0) [periplasm]
   Genes: WP_077834927.1 or WP_077894070.1 or WP_077895226.1 or WP_077895375.1

52. Phosphatidylethanolamine transport via ABC system (n-C14:0, periplasm)
   ATP [cytosol] + H2O [cytosol] + Phosphatidylethanolamine (ditetradecanoyl, n-C14:0) [cytosol] -> ADP [cytosol] + H+ [cytosol] + Phosphate [cytosol] + Phosphatidylethanolamine (ditetradecanoyl, n-C14:0) [periplasm]
   Genes: WP_077834927.1 or WP_077894070.1 or WP_077895375.1

53. Phosphatidylethanolamine transport via ABC system (n-C14:1, periplasm)
   ATP [cytosol] + H2O [cytosol] + Phosphatidylethanolamine (ditetradec-7-enoyl, n-C14:1) [cytosol] -> ADP [cytosol] + H+ [cytosol] + Phosphate [cytosol] + Phosphatidylethanolamine (ditetradec-7-enoyl, n-C14:1) [periplasm]
   Genes: WP_077834927.1 or WP_077894070.1 or WP_077895375.1

54. Phosphatidylethanolamine transport via ABC system (n-C16:0, periplasm)
   ATP [cytosol] + H2O [cytosol] + Phosphatidylethanolamine (dihexadecanoyl, n-C16:0) [cytosol] -> ADP [cytosol] + H+ [cytosol] + Phosphate [cytosol] + Phosphatidylethanolamine (dihexadecanoyl, n-C16:0) [periplasm]
   Genes: WP_077834927.1 or WP_077894070.1 or WP_077895226.1 or WP_077895375.1

55. Phosphatidylethanolamine transport via ABC system (n-C16:1, periplasm)
   ATP [cytosol] + H2O [cytosol] + Phosphatidylethanolamine (dihexadec-9enoyl, n-C16:1) [cytosol] -> ADP [cytosol] + H+ [cytosol] + Phosphate [cytosol] + Phosphatidylethanolamine (dihexadec-9enoyl, n-C16:1) [periplasm]
   Genes: WP_077834927.1 or WP_077894070.1 or WP_077895226.1 or WP_077895375.1

56. Phosphatidylethanolamine transport via ABC system (n-C18:0, periplasm)
   ATP [cytosol] + H2O [cytosol] + Phosphatidylethanolamine (dioctadecanoyl, n-C18:0) [cytosol] -> ADP [cytosol] + H+ [cytosol] + Phosphate [cytosol] + Phosphatidylethanolamine (dioctadecanoyl, n-C18:0) [periplasm]
   Genes: WP_077834927.1 or WP_077894070.1 or WP_077895226.1 or WP_077895375.1

57. Phosphatidylethanolamine transport via ABC system (n-C18:1, periplasm)
   ATP [cytosol] + H2O [cytosol] + Phosphatidylethanolamine (dioctadec-11-enoyl, n-C18:1) [cytosol] -> ADP [cytosol] + H+ [cytosol] + Phosphate [cytosol] + Phosphatidylethanolamine (dioctadec-11-enoyl, n-C18:1) [periplasm]
   Genes: WP_077834927.1 or WP_077894070.1 or WP_077895226.1 or WP_077895375.1

58. Phosphatidylglycerol transport via ABC system (n-C12:0, periplasm)
   ATP [cytosol] + H2O [cytosol] + Phosphatidylglycerol (didodecanoyl, n-C12:0) [cytosol] -> ADP [cytosol] + H+ [cytosol] + Phosphate [cytosol] + Phosphatidylglycerol (didodecanoyl, n-C12:0) [periplasm]
   Genes: WP_077834927.1 or WP_077894070.1 or WP_077895375.1

59. Phosphatidylglycerol transport via ABC system (n-C14:0, periplasm)
   ATP [cytosol] + H2O [cytosol] + Phosphatidylglycerol (ditetradecanoyl, n-C14:0) [cytosol] -> ADP [cytosol] + H+ [cytosol] + Phosphate [cytosol] + Phosphatidylglycerol (ditetradecanoyl, n-C14:0) [periplasm]
   Genes: WP_077834927.1 or WP_077894070.1 or WP_077895375.1

60. Phosphatidylglycerol transport via ABC system (n-C14:1, periplasm)
   ATP [cytosol] + H2O [cytosol] + Phosphatidylglycerol (ditetradec-7-enoyl, n-C14:1) [cytosol] -> ADP [cytosol] + H+ [cytosol] + Phosphate [cytosol] + Phosphatidylglycerol (ditetradec-7-enoyl, n-C14:1) [periplasm]
   Genes: WP_077834927.1 or WP_077894070.1 or WP_077895375.1

61. Phosphatidylglycerol transport via ABC system (n-C16:0, periplasm)
   ATP [cytosol] + H2O [cytosol] + Phosphatidylglycerol (dihexadecanoyl, n-C16:0) [cytosol] -> ADP [cytosol] + H+ [cytosol] + Phosphate [cytosol] + Phosphatidylglycerol (dihexadecanoyl, n-C16:0) [periplasm]
   Genes: WP_077834927.1 or WP_077894070.1 or WP_077895375.1

62. Phosphatidylglycerol transport via ABC system (n-C16:1, periplasm)
   ATP [cytosol] + H2O [cytosol] + Phosphatidylglycerol (dihexadec-9-enoyl, n-C16:1) [cytosol] -> ADP [cytosol] + H+ [cytosol] + Phosphate [cytosol] + Phosphatidylglycerol (dihexadec-9-enoyl, n-C16:1) [periplasm]
   Genes: WP_077834927.1 or WP_077894070.1 or WP_077895375.1

63. Phosphatidylglycerol transport via ABC system (n-C18:0, periplasm)
   ATP [cytosol] + H2O [cytosol] + Phosphatidylglycerol (dioctadecanoyl, n-C18:0) [cytosol] -> ADP [cytosol] + H+ [cytosol] + Phosphate [cytosol] + Phosphatidylglycerol (dioctadecanoyl, n-C18:0) [periplasm]
   Genes: WP_077834927.1 or WP_077894070.1 or WP_077895375.1

64. Phosphatidylglycerol transport via ABC system (n-C18:1, periplasm)
   ATP [cytosol] + H2O [cytosol] + Phosphatidylglycerol (dioctadec-11-enoyl, n-C18:1) [cytosol] -> ADP [cytosol] + H+ [cytosol] + Phosphate [cytosol] + Phosphatidylglycerol (dioctadec-11-enoyl, n-C18:1) [periplasm]
   Genes: WP_077834927.1 or WP_077894070.1 or WP_077895375.1

65. Phosphatidylglycerophosphate transport via ABC system (n-C12:0, periplasm)
   ATP [cytosol] + H2O [cytosol] + Phosphatidylglycerophosphate (didodecanoyl, n-C12:0) [cytosol] -> ADP [cytosol] + H+ [cytosol] + Phosphate [cytosol] + Phosphatidylglycerophosphate (didodecanoyl, n-C12:0) [periplasm]
   Genes: WP_077834927.1 or WP_077894070.1 or WP_077895226.1 or WP_077895375.1

66. Phosphatidylglycerophosphate transport via ABC system (n-C14:0, periplasm)
   ATP [cytosol] + H2O [cytosol] + Phosphatidylglycerophosphate (ditetradecanoyl, n-C14:0) [cytosol] -> ADP [cytosol] + H+ [cytosol] + Phosphate [cytosol] + Phosphatidylglycerophosphate (ditetradecanoyl, n-C14:0) [periplasm]
   Genes: WP_077834927.1 or WP_077894070.1 or WP_077895375.1

67. Phosphatidylglycerophosphate transport via ABC system (n-C16:0, periplasm)
   ATP [cytosol] + H2O [cytosol] + Phosphatidylglycerophosphate (dihexadecanoyl, n-C16:0) [cytosol] -> ADP [cytosol] + H+ [cytosol] + Phosphate [cytosol] + Phosphatidylglycerophosphate (dihexadecanoyl, n-C16:0) [periplasm]
   Genes: WP_077834927.1 or WP_077894070.1 or WP_077895226.1 or WP_077895375.1

68. Phosphatidylglycerophosphate transport via ABC system (n-C16:1, periplasm)
   ATP [cytosol] + H2O [cytosol] + Phosphatidylglycerophosphate (dihexadec-9-enoyl, n-C16:1) [cytosol] -> ADP [cytosol] + H+ [cytosol] + Phosphate [cytosol] + Phosphatidylglycerophosphate (dihexadec-9-enoyl, n-C16:1) [periplasm]
   Genes: WP_077834927.1 or WP_077894070.1 or WP_077895226.1 or WP_077895375.1

69. Phosphatidylglycerophosphate transport via ABC system (n-C18:0, periplasm)
   ATP [cytosol] + H2O [cytosol] + Phosphatidylglycerophosphate (dioctadecanoyl, n-C18:0) [cytosol] -> ADP [cytosol] + H+ [cytosol] + Phosphate [cytosol] + Phosphatidylglycerophosphate (dioctadecanoyl, n-C18:0) [periplasm]
   Genes: WP_077834927.1 or WP_077894070.1 or WP_077895226.1 or WP_077895375.1

70. Phosphatidylglycerophosphate transport via ABC system (n-C18:1, periplasm)
   ATP [cytosol] + H2O [cytosol] + Phosphatidylglycerophosphate (dioctadec-11-enoyl, n-C18:1) [cytosol] -> ADP [cytosol] + H+ [cytosol] + Phosphate [cytosol] + Phosphatidylglycerophosphate (dioctadec-11-enoyl, n-C18:1) [periplasm]
   Genes: WP_077834927.1 or WP_077894070.1 or WP_077895226.1 or WP_077895375.1

71. Protoheme transport via ABC system (periplasm), EC 3.6.3.41
   ATP [cytosol] + H2O [cytosol] + Protoheme [cytosol] -> ADP [cytosol] + H+ [cytosol] + Phosphate [cytosol] + Protoheme [periplasm]
   Genes: WP_077832006.1 and WP_077892928.1 and WP_077892929.1

72. Na+/Propionate symporter (periplasm)
   Sodium [periplasm] + Propionate (n-C3:0) [periplasm] -> Sodium [cytosol] + Propionate (n-C3:0) [cytosol]

73. Salmochelin S4 transport via ABC system periplasm
   ATP [cytosol] + H2O [cytosol] + Salmochelin-S4 [cytosol] -> ADP [cytosol] + H+ [cytosol] + Phosphate [cytosol] + Salmochelin-S4 [periplasm]
   Genes: WP_077893651.1

74. Spermidine transport via ABC system (periplasm), EC 3.6.3.31
   ATP [cytosol] + H2O [cytosol] + Spermidine [periplasm] -> ADP [cytosol] + H+ [cytosol] + Phosphate [cytosol] + Spermidine [cytosol]
   Genes: WP_077832494.1 and WP_077894132.1 and WP_077894133.1 and WP_077894471.1

75. Sucrose transport via PEP:Pyr  (periplasm)
   Phosphoenolpyruvate [cytosol] + Sucrose [periplasm] -> Pyruvate [cytosol] + Sucrose 6-phosphate [cytosol]
   Genes: WP_077893571.1

76. Taurine transport via ABC system (periplasm), EC 3.6.3.36
   ATP [cytosol] + H2O [cytosol] + Taurine [periplasm] -> ADP [cytosol] + H+ [cytosol] + Phosphate [cytosol] + Taurine [cytosol]
   Genes: WP_077833263.1 and WP_077833264.1 and WP_077894289.1

77. Toluene transport in via proton symport
   H+ [periplasm] + Toluene [periplasm] -> H+ [cytosol] + Toluene [cytosol]

78. D-xylose transport in via proton symport (periplasm)
   H+ [periplasm] + D-Xylose [periplasm] -> H+ [cytosol] + D-Xylose [cytosol]
   Genes: WP_077893408.1

79. Arginine/agmatine antiport (periplasm)
   Agmatine [cytosol] + L-Arginine [periplasm] <-> L-Arginine [cytosol] + Agmatine [periplasm]

80. L-arginine transport out via proton antiport (cytoplasm to periplasm)
   L-Arginine [cytosol] + H+ [periplasm] -> H+ [cytosol] + L-Arginine [periplasm]
   Genes: WP_077893429.1

81. Arsenate reversible transport via symport (periplasm)
   H+ [periplasm] + Arsenate [periplasm] <-> Arsenate [cytosol] + H+ [cytosol]

82. Arsenate transporter via sodium antiport (periplasm)
   Arsenate [cytosol] + Sodium [periplasm] -> Sodium [cytosol] + Arsenate [periplasm]
   Genes: WP_077832583.1

83. L-cysteine uptake via ABC system (periplasm), EC 3.6.3.21
   ATP [cytosol] + H2O [cytosol] + L-Cysteine [periplasm] -> ADP [cytosol] + L-Cysteine [cytosol] + H+ [cytosol] + Phosphate [cytosol]
   Genes: WP_077852594.1 and WP_077895310.1 and WP_077895311.1

84. L-cysteine export via facilitated transport
   L-Cysteine [cytosol] -> L-Cysteine [periplasm]
   Genes: WP_077893106.1